Diglucosyl-diacylglycerol biosynthesis in Metabacillus lacus

Class: Glycolipid metabolism. Proteins placed by automatic annotation (unreviewed entries).

Member: diglucosyl diacylglycerol synthase (1,6-linking) (EC 2.4.1.315). Genes: ugtP (GJU40_01880, A0A7X2IWU2)
  a 1,2-diacyl-3-O-(beta-D-glucopyranosyl)-sn-glycerol + UDP-alpha-D-glucose = a 1,2-diacyl-3-O-(beta-D-Glc-(1->6)-beta-D-Glc)-sn-glycerol + UDP + H(+) [RHEA:39031]
  a 1,2-diacyl-sn-glycerol + UDP-alpha-D-glucose = a 1,2-diacyl-3-O-(beta-D-glucopyranosyl)-sn-glycerol + UDP + H(+) [RHEA:17285]
  a 1,2-diacyl-3-O-(beta-D-Glc-(1->6)-beta-D-Glc)-sn-glycerol + UDP-alpha-D-glucose = a 1,2-diacyl-3-O-(beta-D-Glc-(1->6)-beta-D-Glc-(1->6)-beta-D-Glc)-sn-glycerol + UDP + H(+) [RHEA:39027]
